Thiamine diphosphate biosynthesis in Photorhabdus thracensis

Class: Cofactor biosynthesis. Proteins placed by automatic annotation (unreviewed entries).

Sub-pathway: thiamine phosphate from 4-amino-2-methyl-5-diphosphomethylpyrimidine and 4-methyl-5-(2-phosphoethyl)-thiazole
Step 1 of 1: thiamine phosphate synthase (EC 2.5.1.3). Genes: thiE (VY86_05710, A0A0F7LM67)
  2-(2-carboxy-4-methylthiazol-5-yl)ethyl phosphate + 4-amino-2-methyl-5-(diphosphooxymethyl)pyrimidine + 2 H(+) = thiamine phosphate + CO2 + diphosphate [RHEA:47848]
  4-methyl-5-(2-phosphooxyethyl)-thiazole + 4-amino-2-methyl-5-(diphosphooxymethyl)pyrimidine + H(+) = thiamine phosphate + diphosphate [RHEA:22328]
  2-[(2R,5Z)-2-carboxy-4-methylthiazol-5(2H)-ylidene]ethyl phosphate + 4-amino-2-methyl-5-(diphosphooxymethyl)pyrimidine + 2 H(+) = thiamine phosphate + CO2 + diphosphate [RHEA:47844]

Sub-pathway: thiamine phosphate from thiamine
Step 1 of 1: thiamine kinase (EC 2.7.1.89). Genes: thiK (VY86_17195, A0A0F7LSQ2)
  thiamine + ATP = thiamine phosphate + ADP + H(+) [RHEA:12012]

Sub-pathway: thiamine diphosphate from thiamine phosphate
Step 1 of 1: thiamine-phosphate kinase (EC 2.7.4.16). Genes: thiL (VY86_02450, A0A0F7LGV0)
  thiamine phosphate + ATP = thiamine diphosphate + ADP [RHEA:15913]

Not placed at a step:
Member: tRNA uracil 4-sulfurtransferase (EC 2.8.1.4). Genes: thiI (VY86_02695, A0A0F7LKN9)
  [ThiI sulfur-carrier protein]-S-sulfanyl-L-cysteine + a uridine in tRNA + 2 reduced [2Fe-2S]-[ferredoxin] + ATP + H(+) = [ThiI sulfur-carrier protein]-L-cysteine + a 4-thiouridine in tRNA + 2 oxidized [2Fe-2S]-[ferredoxin] + AMP + diphosphate [RHEA:24176]
  [ThiS sulfur-carrier protein]-C-terminal Gly-Gly-AMP + S-sulfanyl-L-cysteinyl-[cysteine desulfurase] + AH2 = [ThiS sulfur-carrier protein]-C-terminal-Gly-aminoethanethioate + L-cysteinyl-[cysteine desulfurase] + A + AMP + 2 H(+) [RHEA:43340]
Member: phosphomethylpyrimidine synthase (EC 4.1.99.17). Genes: thiC (VY86_05705, A0A0F7LLZ7)
  5-amino-1-(5-phospho-beta-D-ribosyl)imidazole + S-adenosyl-L-methionine = 4-amino-2-methyl-5-(phosphooxymethyl)pyrimidine + CO + 5'-deoxyadenosine + formate + L-methionine + 3 H(+) [RHEA:24840]
Member: thiazole synthase (EC 2.8.1.10). Genes: thiG (VY86_05725, A0A0F7LJS3)
  [ThiS sulfur-carrier protein]-C-terminal-Gly-aminoethanethioate + 2-iminoacetate + 1-deoxy-D-xylulose 5-phosphate = [ThiS sulfur-carrier protein]-C-terminal Gly-Gly + 2-[(2R,5Z)-2-carboxy-4-methylthiazol-5(2H)-ylidene]ethyl phosphate + 2 H2O + H(+) [RHEA:26297]
Other members. Genes: VY86_17385 (A0A0F7LSE8)
